Organism: Zoysia japonica ssp. nagirizaki
Source: MapMan bin assignment (PLAZA 5.0)

Genes assigned to this bin (1):
- Zjn_sc00152.1.g00130.1.sm.mkhc

MapMan bin: RNA processing > pre-mRNA splicing > U12-type-intron-specific minor spliceosome > splicing factor (RBM48)
Identifier: 16.2.4.4
Parent bin: RNA processing > pre-mRNA splicing > U12-type-intron-specific minor spliceosome
